# Amino acid metabolism > glutamate group amino acid biosynthesis

Organism: Lotus japonicus
Source: MapMan bin assignment (MapMan store resource 543)

Amino acid metabolism > glutamate group amino acid biosynthesis > glutamate-derived amino acids (40):
- lotjagi1g1v0596900
- lotjagi2g1v0185300
- lotjagi5g1v0068900
- lotjagi2g1v0410400
- lotjagi6g1v0052700
- lotjagi6g1v0069200
- lotjagi1g1v0086500
- lotjagi3g1v0161000
- lotjagi3g1v0070000
- lotjagi1g1v0346000
- lotjagi4g1v0094000
- lotjagi2g1v0414400
- lotjagi1g1v0082600
- lotjagi4g1v0122800
- lotjagi1g1v0237200
- lotjagi1g1v0578400
- lotjagi2g1v0157000
- lotjagi3g1v0481200
- lotjagi2g1v0008800
- lotjagi4g1v0223000
- lotjagi4g1v0058500
- lotjagi2g1v0122200
- lotjagi4g1v0016800
- lotjagi1g1v0085500_lc
- lotjagi1g1v0236700
- lotjagi3g1v0230400
- lotjagi4g1v0433400
- lotjagi1g1v0607700
- lotjagi1g1v0527800
- lotjagi6g1v0066400
- lotjagi4g1v0360800
- lotjagi5g1v0014100
- lotjagi4g1v0340700
- lotjagi4g1v0226800
- lotjagi1g1v0315900
- lotjagi1g1v0099000
- lotjagi1g1v0391300
- lotjagi1g1v0665400
- lotjagi4g1v0017100
- lotjagi1g1v0420900

Amino acid metabolism > glutamate group amino acid biosynthesis > histidine (13):
lotjagi2g1v0445800, lotjagi1g1v0635100, lotjagi2g1v0231900, lotjagi4g1v0002000, lotjagi2g1v0324200, lotjagi6g1v0191400, lotjagi5g1v0313700, lotjagi6g1v0269300, lotjagi4g1v0026500, lotjagi4g1v0352800, lotjagi6g1v0169000, lotjagi1g1v0564300, lotjagi1g1v0283900

Identifier: 4.1
Parent bin: Amino acid metabolism
Child terms with annotated genes: Amino acid metabolism > glutamate group amino acid biosynthesis > glutamate-derived amino acids (40); Amino acid metabolism > glutamate group amino acid biosynthesis > histidine (13)
